# Glutathione metabolism - Liquorilactobacillus hordei
KEGG pathway lhw00480
Organism: Liquorilactobacillus hordei (Prokaryotes > Bacteria > Bacilli > Liquorilactobacillus)
Genes are placed on KEGG's reference pathway by orthology. The organism may not use every step.
Class: Metabolism > Metabolism of other amino acids

Reactions
- 5-Oxoproline => L-Glutamate. ATP + 5-Oxoproline + 2 H2O <=> ADP + Orthophosphate + L-Glutamate (R00251, EC 3.5.2.9). Catalysed by 5-oxoprolinase (ATP-hydrolysing) subunit A: BSQ49_01260.
- NADPH + Glutathione disulfide => NADP+ + Glutathione. 2 Glutathione + NADP+ <=> Glutathione disulfide + NADPH + H+ (R00115, EC 1.8.1.7). Catalysed by glutathione reductase (NADPH): BSQ49_09190, BSQ49_10665, BSQ49_12030.
- Glutathione => Glutathione disulfide. Hydrogen peroxide + 2 Glutathione <=> Glutathione disulfide + 2 H2O (R00274, EC 1.11.1.9). Catalysed by glutathione peroxidase: BSQ49_01250.
- Cys-Gly => Glycine + L-Cysteine. Cys-Gly + H2O <=> L-Cysteine + Glycine (R00899, EC 3.4.11.2). Catalysed by aminopeptidase N: BSQ49_00620.
- RX + Glutathione => R-S-Glutathione. RX + Glutathione <=> Halide + R-S-Glutathione (R03522, EC 2.5.1.18). Catalysed by glutathione S-transferase: BSQ49_10615.
- R-S-Cysteinylglycine => S-Substituted L-cysteine + Glycine. R-S-Cysteinylglycine + H2O <=> S-Substituted L-cysteine + Glycine (R04951, EC 3.4.11.2). Catalysed by aminopeptidase N: BSQ49_00620.
- NADP+ => NADPH. Isocitrate + NADP+ <=> 2-Oxoglutarate + CO2 + NADPH + H+ (R00267, EC 1.1.1.42). Catalysed by isocitrate dehydrogenase: BSQ49_09305.
- NADP+ => NADPH. 6-Phospho-D-gluconate + NADP+ <=> D-Ribulose 5-phosphate + CO2 + NADPH + H+ (R01528, EC 1.1.1.44). Catalysed by 6-phosphogluconate dehydrogenase: BSQ49_07235.
- NADP+ => NADPH. beta-D-Glucose 6-phosphate + NADP+ <=> D-Glucono-1,5-lactone 6-phosphate + NADPH + H+ (R02736, EC 1.1.1.363, 1.1.1.49). Catalysed by glucose-6-phosphate 1-dehydrogenase: BSQ49_03650.
- L-Ornithine => Putrescine. L-Ornithine <=> Putrescine + CO2 (R00670, EC 4.1.1.17). Catalysed by ornithine decarboxylase: BSQ49_00470.

Compounds on the reference map, across all species
NADPH; NADP+; Acetyl-CoA; L-Glutamate; Glycine; Glutathione; Ascorbate; L-Ornithine; L-Cysteine; Glutathione disulfide; Putrescine; L-Amino acid; Spermidine; gamma-L-Glutamyl-L-cysteine; Spermine; RX; Cys-Gly; Cadaverine; 5-Oxoproline; Trypanothione; R-S-Glutathione; Trypanothione disulfide; Bis-gamma-glutamylcystine; (5-L-Glutamyl)-L-amino acid; Dehydroascorbate; S-Substituted L-cysteine; S-Substituted N-acetyl-L-cysteine; R-S-Cysteinylglycine; Glutathionylspermidine; Glutathionylspermine; Bis(glutathionyl)spermine; Bis(glutathionyl)spermine disulfide; Aminopropylcadaverine; Glutathionylaminopropylcadaverine; Homotrypanothione; Homotrypanothione disulfide; Tryparedoxin; Tryparedoxin disulfide

Related pathways
- Arginine biosynthesis; Alanine, aspartate and glutamate metabolism; Cysteine and methionine metabolism; Taurine and hypotaurine metabolism; Cyanoamino acid metabolism
